Organism: Rattus norvegicus (translated from human by orthology)
Evidence: text mining, prediction, high-throughput screens or automatic expansion of pathway diagrams; not curated as such by hand

Text-mined or predicted regulation:
- A6JJR8 acts on [this gene product] [NetworKIN; PMID 17570479]
- Gsk3b acts on [this gene product] [NetworKIN; PMID 17570479]
- Transcription factors without a cited paper, each regulates transcription of [this gene product]: A0A8I5ZMQ8 [ARACNe-GTEx, ENCODE-proximal, PAZAR, DoRothEA confidence D]; A0A8I6AE94, A0A8I6AMA1, A6HTZ6, Arid2, E2f6, Esr2, Etv1, Foxp2, Irf2, Maf, Neurod1, Nfkb1, Pax5, Rara, Smad1, Smad5, Yy1, Zfx, Znf740 [ReMap, DoRothEA confidence D]; A6KC47, Esr1, Ets1, Fos, Foxp1, Mitf, Tfap2c [PAZAR, DoRothEA confidence D]; E2f4 [ARACNe-GTEx, PAZAR, DoRothEA confidence D]; Egr1 [PAZAR, ReMap, DoRothEA confidence B]; Fli1, Relb [HOCOMOCO, ReMap, DoRothEA confidence C]; Jun, Sp1, Tfap2a [RegNetwork, TRED, DoRothEA confidence D]; Maz [ARACNe-GTEx, ReMap, DoRothEA confidence C]; Nfic [ARACNe-GTEx, RegNetwork, TRED, DoRothEA confidence D]; Thap1 [JASPAR, ReMap, DoRothEA confidence C]; Zfp263 [ENCODE-proximal, PAZAR, DoRothEA confidence D]
- Phosphorylation at Thr117 by A6JJR8 [KEA; PMID 17570479]; A0A8I6A6S0 [PhosphoNetworks]
- Phosphorylation at Thr201 by Cdk2 [KEA; PMID 17570479]; Gsk3b [KEA; PMID 17570479]; A6JJR8 [KEA; PMID 17570479]; A0A8I6A6S0 [PhosphoNetworks]
- Phosphorylation at Ser389 by Gsk3b [KEA; PMID 17570479]; A6JJR8 [KEA; PMID 17570479]; Mapk1 [PhosphoNetworks]
- Phosphorylation at Ser484 by Gsk3b [KEA; PMID 17570479]; Mapk3 [PhosphoNetworks]; Mapk1 [PhosphoNetworks]
- Phosphorylation at Ser638 by Mapk3 [PhosphoNetworks]

Target: Ubtf
Identifier: P25977
Protein name: Nucleolar transcription factor 1